# LDOC1
Organism: Homo sapiens
Evidence: text mining, prediction, high-throughput screens or automatic expansion of pathway diagrams; not curated as such by hand
Identifier: O95751
Protein name: Protein LDOC1

Text-mined or predicted regulation:
FOSB+JUN complex induces transcription of LDOC1 [ExTRI; PMID 12712434]
FOSB+JUNB complex induces transcription of LDOC1 [ExTRI; PMID 12712434]
FOSB+JUND complex induces transcription of LDOC1 [ExTRI; PMID 12712434]
FOSL1+JUN complex induces transcription of LDOC1 [ExTRI; PMID 12712434]
FOSL1+JUNB complex induces transcription of LDOC1 [ExTRI; PMID 12712434]
FOSL1+JUND complex induces transcription of LDOC1 [ExTRI; PMID 12712434]
FOSL2+JUN complex induces transcription of LDOC1 [ExTRI; PMID 12712434]
FOSL2+JUNB complex induces transcription of LDOC1 [ExTRI; PMID 12712434]
FOSL2+JUND complex induces transcription of LDOC1 [ExTRI; PMID 12712434]
FOS+JUN complex induces transcription of LDOC1 [ExTRI; PMID 12712434]
FOS+JUNB complex induces transcription of LDOC1 [ExTRI; PMID 12712434]
FOS+JUND complex induces transcription of LDOC1 [ExTRI; PMID 12712434]
JUN complex induces transcription of LDOC1 [ExTRI; PMID 12712434]
JUNB complex induces transcription of LDOC1 [ExTRI; PMID 12712434]
JUNB+JUND complex induces transcription of LDOC1 [ExTRI; PMID 12712434]
JUND complex induces transcription of LDOC1 [ExTRI; PMID 12712434]
JUN+JUNB complex induces transcription of LDOC1 [ExTRI; PMID 12712434]
JUN+JUND complex induces transcription of LDOC1 [ExTRI; PMID 12712434]
Transcription factors without a cited paper, each regulates transcription of LDOC1: FOXA1, GATA3 [PAZAR, DoRothEA confidence D]